MapMan bin: RNA biosynthesis > transcriptional regulation > transcription factor (TIFY)
Species: Oryza sativa ssp. japonica
Database: MapMan bin assignment (PLAZA 5.0)
Identifier: 15.5.43
Parent bin: RNA biosynthesis > transcriptional regulation

Genes assigned to this bin (10):
LOC4333065 LOC4347000 LOC4331833 LOC4348533 LOC4337240 LOC4343899 LOC4347164 LOC4348531 LOC4345625 LOC4331834
